One subsystem of EMBL GEMs Prauserella marina DSM 45268, a genome-scale metabolic model of Prauserella marina DSM 45268: 6 reactions and 7 genes.
The model file names no subsystems; reactions are grouped by the subsystem or pathway that their identifiers have in BiGG, VMH, KEGG or MetaCyc, so a group may be only a fragment of its pathway.

reaction | equation | compartment | EC | gene rule | PMID
4 Hydroxyphenylpyruvateoxygen oxidoreductase | 3-(4-Hydroxyphenyl)pyruvate + O2 → CO2 + Homogentisate | cytosol | 1.13.11.27 | WP_091809176.1 | -
Homogentisateoxygen 1 2 oxidoreductase  decyclizing | O2 + Homogentisate → H+ + 4 Maleylacetoacetate | cytosol | 1.13.11.5 | WP_091797942.1 | -
Maleylacetoacetate isomerase | 4 Maleylacetoacetate → 4 Fumarylacetoacetate | cytosol | 5.2.1.2 | - | -
Fumarylacetoacetase | H2O + 4 Fumarylacetoacetate → Acetoacetate + Fumarate + H+ | cytosol | 3.7.1.2 | WP_091797945.1 | -
2-hydroxyhepta-2,4-diene-1,7-dioate isomerase | 2-Hydroxyhepta-2-4-dienedioate ⇌ 2-Oxohept-3-ene-1,7-dioate | cytosol | - | WP_091798434.1 or WP_091807681.1 | -
2-oxo-hept-3-ene-1,7-dioate hydratase | H2O + 2-Oxohept-3-ene-1,7-dioate → 2,4-Dihydroxyhept-2-enedioate | cytosol | 4.2.1.- | WP_091799626.1 or WP_091804987.1 | -

Genes: WP_091809176.1, WP_091797945.1, WP_091797942.1, WP_091798434.1, WP_091807681.1, WP_091799626.1, WP_091804987.1

Subsystem: Tyrosine metabolism